A KEGG organism pathway
Organism: Shewanella halifaxensis (Prokaryotes > Bacteria > other Gammaproteobacteria > Shewanella)
Projected from a reference pathway through KEGG orthologs, so not all of it need apply to this organism.

[Reaction sequence 1]
(1) Oxaloacetate + Propanoyl-CoA <=> 2-Methylcitrate. 2-Methylcitrate + CoA <=> Propanoyl-CoA + Oxaloacetate + H2O (R00931, EC 2.3.3.5). Catalysed by 2-methylcitrate synthase: Shal_1962.
(2) 2-Methylcitrate => 2-Methyl-trans-aconitate. 2-Methylcitrate <=> 2-Methyl-trans-aconitate + H2O (R11263, EC 4.2.1.117). Catalysed by 2-methylcitrate dehydratase (2-methyl-trans-aconitate forming): Shal_1963.
(3) 2-Methyl-trans-aconitate <=> (Z)-But-2-ene-1,2,3-tricarboxylate (R11264, EC 5.3.3.-). Catalysed by 2-methylaconitate isomerase: Shal_1964.
(4) (Z)-But-2-ene-1,2,3-tricarboxylate <=> (2S,3R)-3-Hydroxybutane-1,2,3-tricarboxylate. (2S,3R)-3-Hydroxybutane-1,2,3-tricarboxylate <=> (Z)-But-2-ene-1,2,3-tricarboxylate + H2O (R04425, EC 4.2.1.99). Catalysed by aconitate hydratase 2 / 2-methylisocitrate dehydratase: Shal_0482.
(5) (2S,3R)-3-Hydroxybutane-1,2,3-tricarboxylate <=> Succinate. (2S,3R)-3-Hydroxybutane-1,2,3-tricarboxylate <=> Pyruvate + Succinate (R00409, EC 4.1.3.30). Catalysed by methylisocitrate lyase: Shal_1961.
(6) Succinate => Fumarate. Quinone + Succinate <=> Hydroquinone + Fumarate (R02164, EC 1.3.5.1). Catalysed by succinate dehydrogenase flavoprotein subunit: Shal_2491; succinate dehydrogenase iron-sulfur subunit: Shal_2490; succinate dehydrogenase cytochrome b subunit: Shal_2493; succinate dehydrogenase membrane anchor subunit: Shal_2492.
(7) Fumarate => (S)-Malate. (S)-Malate <=> Fumarate + H2O (R01082, EC 4.2.1.2). Catalysed by fumarate hydratase, class I: Shal_2256.
(8) (S)-Malate => Oxaloacetate. (S)-Malate + NAD+ <=> Oxaloacetate + NADH + H+ (R00342, EC 1.1.1.37). Catalysed by malate dehydrogenase: Shal_0903.

[Further reactions]
* Propenoyl-CoA <=> 3-Hydroxypropionyl-CoA. 3-Hydroxypropionyl-CoA <=> Propenoyl-CoA + H2O (R03045, EC 4.2.1.17). Catalysed by enoyl-CoA hydratase: Shal_2108; 3-hydroxyacyl-CoA dehydrogenase / enoyl-CoA hydratase / 3-hydroxybutyryl-CoA epimerase: Shal_2670; 3-hydroxyacyl-CoA dehydrogenase / enoyl-CoA hydratase / 3-hydroxybutyryl-CoA epimerase / enoyl-CoA isomerase: Shal_0016.
* 3-Oxopropanoate => Acetyl-CoA. 3-Oxopropanoate + CoA + NAD+ <=> Acetyl-CoA + CO2 + NADH + H+ (R00705, EC 1.2.1.18, 1.2.1.27). Catalysed by malonate-semialdehyde dehydrogenase (acetylating) / methylmalonate-semialdehyde dehydrogenase: Shal_2877, Shal_0985.
* 3-Oxopropanoate => Acetyl-CoA. 3-Oxopropanoate + CoA + NADP+ <=> Acetyl-CoA + CO2 + NADPH + H+ (R00706, EC 1.2.1.18). Catalysed by malonate-semialdehyde dehydrogenase (acetylating) / methylmalonate-semialdehyde dehydrogenase: Shal_2877, Shal_0985.
* Propanoyl-CoA <=> Propionyladenylate. Propionyladenylate + CoA <=> AMP + Propanoyl-CoA (R00926, EC 6.2.1.1, 6.2.1.17). Catalysed by acetyl-CoA synthetase: Shal_1697; propionyl-CoA synthetase: Shal_2900.
* Propionyladenylate <=> Propanoate. ATP + Propanoate <=> Diphosphate + Propionyladenylate (R01354, EC 6.2.1.1, 6.2.1.17). Catalysed by acetyl-CoA synthetase: Shal_1697; propionyl-CoA synthetase: Shal_2900.
* Propanoyl phosphate <=> Propanoyl-CoA. Propanoyl-CoA + Orthophosphate <=> Propanoyl phosphate + CoA (R00921, EC 2.3.1.8). Catalysed by phosphate acetyltransferase: Shal_2596, Shal_2737.
* 2-Oxobutanoate <=> Propanoyl-CoA. 2-Oxobutanoate + CoA <=> Propanoyl-CoA + Formate (R06987, EC 2.3.1.54). Catalysed by formate C-acetyltransferase: Shal_2592.
* Thiamin diphosphate + 2-Oxobutanoate => 2-(alpha-Hydroxypropyl)thiamine diphosphate. 2-Oxobutanoate + Thiamin diphosphate <=> 2-(alpha-Hydroxypropyl)thiamine diphosphate + CO2 (R10996, EC 1.2.4.4). Catalysed by 2-oxoisovalerate dehydrogenase E1 component subunit alpha: Shal_2234; 2-oxoisovalerate dehydrogenase E1 component subunit beta: Shal_2233.
* 2-(alpha-Hydroxypropyl)thiamine diphosphate + Enzyme N6-(lipoyl)lysine <=> Enzyme N6-(S-propyldihydrolipoyl)lysine + Thiamin diphosphate (R10997, EC 1.2.4.4). Catalysed by 2-oxoisovalerate dehydrogenase E1 component subunit alpha: Shal_2234; 2-oxoisovalerate dehydrogenase E1 component subunit beta: Shal_2233.
* Enzyme N6-(S-propyldihydrolipoyl)lysine => Enzyme N6-(dihydrolipoyl)lysine + Propanoyl-CoA. Propanoyl-CoA + Enzyme N6-(dihydrolipoyl)lysine <=> CoA + Enzyme N6-(S-propyldihydrolipoyl)lysine (R10998, EC 2.3.1.168). Catalysed by 2-oxoisovalerate dehydrogenase E2 component (dihydrolipoyl transacylase): Shal_2232.
* Enzyme N6-(dihydrolipoyl)lysine => Enzyme N6-(lipoyl)lysine. Enzyme N6-(dihydrolipoyl)lysine + NAD+ <=> Enzyme N6-(lipoyl)lysine + NADH + H+ (R07618, EC 1.8.1.4). Catalysed by dihydrolipoyl dehydrogenase: Shal_0478.
* Propanoate <=> Propanoyl-CoA. Acetyl-CoA + Propanoate <=> Acetate + Propanoyl-CoA (R00928, EC 2.8.3.1). Catalysed by propionate CoA-transferase: Shal_2741.
* Propanoate <=> Propanoyl phosphate. ATP + Propanoate <=> ADP + Propanoyl phosphate (R01353, EC 2.7.2.1). Catalysed by acetate kinase: Shal_2595, Shal_2738.
* Propenoyl-CoA => Propanoyl-CoA. Propanoyl-CoA + NADP+ <=> Propenoyl-CoA + NADPH + H+ (R00919, EC 1.3.1.-). Catalysed by acrylyl-CoA reductase (NADPH): Shal_0329.
* 3-Oxopropanoate <=> beta-Alanine. L-Alanine + 3-Oxopropanoate <=> Pyruvate + beta-Alanine (R00907, EC 2.6.1.18). Catalysed by beta-alanine--pyruvate transaminase: Shal_0986.
* beta-Alanine <=> 3-Oxopropanoate. beta-Alanine + 2-Oxoglutarate <=> 3-Oxopropanoate + L-Glutamate (R00908, EC 2.6.1.19). Catalysed by 4-aminobutyrate aminotransferase / (S)-3-amino-2-methylpropionate transaminase / 5-aminovalerate transaminase: Shal_1002.
* Acetyl-CoA => Malonyl-CoA. ATP + Acetyl-CoA + HCO3- <=> ADP + Orthophosphate + Malonyl-CoA (R00742, EC 6.4.1.2). Catalysed by acetyl-CoA carboxylase biotin carboxyl carrier protein: Shal_0595.
* (S)-Methylmalonate semialdehyde => Propanoyl-CoA. (S)-Methylmalonate semialdehyde + CoA + NAD+ <=> Propanoyl-CoA + CO2 + NADH + H+ (R00935, EC 1.2.1.27). Catalysed by malonate-semialdehyde dehydrogenase (acetylating) / methylmalonate-semialdehyde dehydrogenase: Shal_2877, Shal_0985.
* Succinate <=> Succinyl-CoA. ATP + Succinate + CoA <=> ADP + Orthophosphate + Succinyl-CoA (R00405, EC 6.2.1.5). Catalysed by succinyl-CoA synthetase alpha subunit: Shal_2486; succinyl-CoA synthetase beta subunit: Shal_2487.
* Methylglyoxal => Hydroxyacetone. Methylglyoxal + NADPH + H+ <=> Hydroxyacetone + NADP+ (R02528, EC 1.1.1.-). Catalysed by NADP-dependent alcohol dehydrogenase: Shal_0346.
* (S)-Lactate <=> Lactoyl-CoA. Lactoyl-CoA + Propanoate <=> (S)-Lactate + Propanoyl-CoA (R01449, EC 2.8.3.1). Catalysed by propionate CoA-transferase: Shal_2741.

Name of this pathway: Propanoate metabolism - Shewanella halifaxensis
KEGG pathway shl00640
Class: Metabolism > Carbohydrate metabolism

[Modules complete in this genome]
* Methylcitrate cycle (M00982)
